cyanide degradation

Organism: Lactuca sativa
Source: LettuceCyc enzyme list, placed on PMN pathways by enzyme name (computationally predicted pathway/genome database)

Reaction steps:
1. L-cysteine + hydrogen cyanide => hydrogen sulfide + 3-cyano-L-alanine + H+ (EC 4.4.1.9; L-3-CYANOALANINE-SYNTHASE-RXN)
   enzyme: beta-cyanoalanine synthase, encoded by LSAT_1_V5_GN_7_4200

Genes (1): LSAT_1_V5_GN_7_4200

Identifier: P401-PWY
Pathway class: Degradation/Utilization/Assimilation - Other
Linked pathways: 3-cyano-L-alanine -> cyanide detoxification I; hydrogen cyanide -> ethylene biosynthesis I (plants)
Evidence in the reference record: experimental
References: PMID 10889265, 16593463, 5784950

Summary (from the reference record of this pathway):
General background: Cyanide is a byproduct of the biosynthesis of the plant hormone ethylene. The oxidation of the immediate precursor of ethylene, i.e. 1-aminocyclopropane-1-carboxylic acid produces cyanide which is converted to β-cyanoalanine [PMID 16593463] which is channeled towards asparagine biosynthesis (see cyanide detoxification I). β-cyanoalanine has also been found to be an effective defense molecule against a variety of predators [PMID 5784950]. About the pathway: Because of the catalytic activity of β-cyanoalanine synthase cyanide does not accumulate in plants but is metabolized and directed towards the formation of L-asparagine. The enzyme catalyzing the formation of the non-protein amino acid beta-cyanoalanine from cysteine and cyanide, i.e. β-cyanoalanine synthase has been partially purified and characterized in spinach and <Arabidopsis thaliana [PMID 10889265].
